Organism: Piscinibacter XHJ-5, genome GCF_029855045.1 (Betaproteobacteria); 22 of 27 orthologous groups of one pathway present.

- FimT, Type IV pilus assembly protein FimT or FimU (COG4970): P7V53_RS04665 (WP_280154313.1, 204 aa), P7V53_RS18915 (WP_280151066.1, 180 aa)
- GspD, Type II/type III secretion systems/type IV pilus secretin GspD/PulD/PilQ/YscC/InvG/EscC/HrcC,GspD/ SctC family (COG1450): P7V53_RS04455 (WP_280154274.1, 733 aa), P7V53_RS14050 (WP_280156093.1, 1042 aa)
- GspE, Type II secretion system/type IV pilus assembly ATPase GspE/PulE/PilB (COG2804): P7V53_RS04450 (WP_280154273.1, 473 aa), P7V53_RS26780 (WP_280152534.1, 593 aa), P7V53_RS28470 (WP_280152853.1, 572 aa), P7V53_RS31415 (WP_280153415.1, 363 aa)
- GspF, Type II secretion system/type IV pilus membrane platform protein GspF/PulF/PilC (COG1459): P7V53_RS04445 (WP_280154272.1, 404 aa), P7V53_RS28475 (WP_280152854.1, 407 aa)
- GspL, Type II secretion system/type IV pilus alignment protein GspL/PulL/PilM (COG4972): P7V53_RS04580 (WP_280154299.1, 345 aa)
- GspM, Type II secretion system/type IV pilus alignment protein GspM/PulM/PilN (COG3166): P7V53_RS04585 (WP_280154300.1, 218 aa)
- GspN, Type II secretion system protein GspN/PulN (COG6001): P7V53_RS04460 (WP_280154275.1, 300 aa)
- GspO, Type II secretion system/type IV prepilin peptidase GspO/PulO/PilD (COG1989): P7V53_RS28480 (WP_280152855.1, 283 aa)
- GspO, Type II secretion system/type IV prepilin peptidase GspO/PulO/PilD (COG2165): P7V53_RS04485 (WP_280154280.1, 122 aa), P7V53_RS04495 (WP_280154282.1, 148 aa), P7V53_RS06620 (WP_280154691.1, 159 aa)
- ComE, Type II secretion system/DNA uptake membrane channel ComE/HofQ (COG4796): P7V53_RS04600 (WP_280156433.1, 706 aa)
- PulJ, Type II secretion system protein PulJ/XcpW (COG4795): P7V53_RS04480 (WP_280154279.1, 203 aa)
- PilO, Type II secretion system/type IV pilus alignment protein PilO (COG3167): P7V53_RS04590 (WP_280154301.1, 230 aa)
- FimV, Type IV pilus assembly protein FimV (COG3170): P7V53_RS09295 (WP_280155203.1, 909 aa)
- PilA, Type IV pilus major pilin PilA (COG4969): P7V53_RS30755 (WP_280153283.1, 149 aa)
- PilE, Type IV pilus minor pilin/pseudopilin PilE (COG4968): P7V53_RS04670 (WP_280154314.1, 148 aa), P7V53_RS18920 (WP_280151067.1, 148 aa)
- PilF, Type IV pilus assembly pilotin PilF, contains TPR repeats (COG3063): P7V53_RS11305 (WP_280155581.1, 379 aa), P7V53_RS11610 (WP_280155630.1, 280 aa), P7V53_RS11905 (WP_280155685.1, 414 aa), P7V53_RS21530 (WP_280151558.1, 515 aa)
- PilJ, PilJ domain of type IV pilus chemoreceptor PilJ (COG6004): P7V53_RS05725 (WP_280154517.1, 777 aa), P7V53_RS17285 (WP_280150682.1, 420 aa)
- PilT, Type IV pilus retraction ATPase PilT/PilU (COG2805): P7V53_RS00620 (WP_280153539.1, 347 aa)
- PilV, Type IV pilus minor pilin/pseudopilin PilV (COG4967): P7V53_RS04660 (WP_280154312.1, 137 aa), P7V53_RS18935 (WP_280151070.1, 371 aa)
- PilW, Type IV pilus minor pilin/pseudopilin PilW (COG4966): P7V53_RS04655 (WP_280154311.1, 356 aa), P7V53_RS18925 (WP_280151068.1, 223 aa)
- PilX, Type IV pilus assembly protein PilX (COG4726): P7V53_RS04650 (WP_280154310.1, 200 aa), P7V53_RS18930 (WP_280151069.1, 400 aa)
- PilY1, Type IV pilus tip-associated adhesin PilY1 (COG3419): P7V53_RS04645 (WP_280154309.1, 1413 aa)
Not found in this genome: EpsS (COG6003), GspC (COG3031), GspS (COG6002), PilX2 (COG6006), PilY2 (COG6005)

Pathway or system: Type II secretion/Type IV pili.
